Secondary metabolism > terpenoids
Allium sativum, MapMan bin assignment (PLAZA 5.0)

Identifier: 9.1
Parent bin: Secondary metabolism
Child terms with annotated genes: Secondary metabolism > terpenoids > mevalonate pathway (21); Secondary metabolism > terpenoids > methylerythritol phosphate (MEP) pathway (26); Secondary metabolism > terpenoids > isoprenyl diphosphate biosynthesis (3); Secondary metabolism > terpenoids > terpene biosynthesis (22); Secondary metabolism > terpenoids > cycloartenol biosynthesis (7); Secondary metabolism > terpenoids > carotenoid biosynthesis (33)

Secondary metabolism > terpenoids > mevalonate pathway (21):
Asa0G02343, Asa0G02376, Asa0G02629, Asa0G05358, Asa0G05925, Asa1G00132, Asa2G01743, Asa2G02313, Asa2G02994, Asa3G04285, Asa3G04286, Asa4G03518, Asa4G05828, Asa4G05829, Asa5G00660, Asa6G00109, Asa7G00178, Asa7G02324, Asa7G03565, Asa7G05455, Asa8G05062

Secondary metabolism > terpenoids > methylerythritol phosphate (MEP) pathway (26):
- Asa0G00994
- Asa0G01806
- Asa0G02247
- Asa0G04008
- Asa0G04220
- Asa1G00049
- Asa1G03693
- Asa1G04678
- Asa2G02597
- Asa2G06967
- Asa3G00464
- Asa3G02492
- Asa4G00189
- Asa4G01869
- Asa5G02369
- Asa5G04938
- Asa5G05905
- Asa5G06109
- Asa7G00611
- Asa7G01523
- Asa7G05002
- Asa8G03867
- Asa8G03868
- Asa8G04100
- Asa8G04114
- Asa8G04115

Secondary metabolism > terpenoids > isoprenyl diphosphate biosynthesis (3):
Asa2G05368, Asa6G04805, Asa7G01280

Secondary metabolism > terpenoids > terpene biosynthesis (22):
Asa3G03397, Asa2G04821, Asa8G05035, Asa8G05322, Asa8G01486, Asa8G05033, Asa7G02301, Asa2G01706, Asa7G02300, Asa7G00011, Asa7G00012, Asa2G04825, Asa3G00314, Asa2G06025, Asa7G02305, Asa2G01695, Asa7G02290, Asa8G01661, Asa2G04869, Asa8G05005, Asa2G01155, Asa2G04823

Secondary metabolism > terpenoids > cycloartenol biosynthesis (7):
- Asa1G00294
- Asa1G00583
- Asa4G02110
- Asa4G04406
- Asa7G00012
- Asa7G02290
- Asa7G02305

Secondary metabolism > terpenoids > carotenoid biosynthesis (33):
Asa0G00778 Asa0G01901 Asa0G03975 Asa2G00137 Asa2G05330 Asa3G02037 Asa3G02594 Asa3G02766 Asa4G00222 Asa4G00830 Asa4G00832 Asa4G02071 Asa4G02105 Asa5G01287 Asa5G04300 Asa5G05619 Asa5G05878 Asa6G00489 Asa6G03365 Asa6G03374 Asa6G05804 Asa7G00540 Asa7G03213 Asa7G03221 Asa7G05711
Asa7G06578 Asa7G06937 Asa7G06950 Asa7G07279 Asa8G02927 Asa8G03843 Asa8G03844 Asa8G04872
